Organism: Triticum aestivum

Inferred computationally, by protein orthology, from the curated rice pathway; names of forms and residue numbers follow that pathway's proteins.

Steps (the source gives no order):

Step 1. Efflux of UDP-Glucose
Equation: UDP-Glc [cytosol] → UDP-Glc [extracellular region]
Enzyme or catalyst: STAR1:STAR2 [plasma membrane], UDP-glucose transmembrane transporter activity
Where:
  UDP-Glc = UDP-alpha-D-glucose(2-)
  STAR1:STAR2 = complex of Homologues of STAR1, Homologues of STAR2
  Homologues of STAR1 = any of LOC123161965, TraesCS4B02G336400, TraesCS4A02G414400, LOC123167943, LOC123153407, TraesCS4D02G332100, LOC123089360
  Homologues of STAR2 = any of LOC123188288, LOC123106608, LOC123180127

Step 2. Influx of Mg++
Equation: Mg2+ [extracellular region] → Mg2+ [cytosol]
Enzyme or catalyst: Homologues of MGT1 [plasma membrane], magnesium ion transmembrane transporter activity
Where:
  Homologues of MGT1 = any of LOC123062738, LOC123079895, LOC123079894, LOC123071559, LOC123071561, LOC123062739

Step 3. Sequesteration of Al
Equation: Al3+ [cytosol] → Al3+ [plant-type vacuole lumen]
Enzyme or catalyst: Homologues of ALS1 [plant-type vacuole membrane], ABC-type transporter activity
Where:
  Al3+ = aluminium(3+)
  Homologues of ALS1 = any of LOC123125563, LOC123116989, LOC123122871, LOC123113360, LOC123105061, TraesCS5A02G392600

Step 4. Efflux of citrate
Equation: CIT [cytosol] → CIT [extracellular region]
Enzyme or catalyst: Homologues of FRDL2 [plasma membrane], citrate transmembrane transporter activity
Where:
  CIT = citrate(3-)
  Homologues of FRDL2 = any of LOC123182400, LOC123137373, LOC123060391

Genes (25): LOC123060391, LOC123062738, LOC123062739, LOC123071559, LOC123071561, LOC123079894, LOC123079895, LOC123089360, LOC123105061, LOC123106608, LOC123113360, LOC123116989, LOC123122871, LOC123125563, LOC123137373, LOC123153407, LOC123161965, LOC123167943, LOC123180127, LOC123182400, LOC123188288, TraesCS4A02G414400, TraesCS4B02G336400, TraesCS4D02G332100, TraesCS5A02G392600

Pathway: Response to Aluminum stress
Plant Reactome R-TAE-9639136; GO: response to aluminum ion (GO:0010044)

Parent pathway: Response to heavy metals